Glycerol degradation via glycerol kinase pathway in Chlorocebus sabaeus

Class: Polyol metabolism. Proteins placed by automatic annotation (unreviewed entries).

Sub-pathway: sn-glycerol 3-phosphate from glycerol
Step 1 of 1: glycerol kinase (EC 2.7.1.30). Genes: ENSCSAG00000011252.1 (A0A0D9RFR9)
  glycerol + ATP = sn-glycerol 3-phosphate + ADP + H(+) [RHEA:21644]

Not placed at a step:
Other members. Genes: ENSCSAG00000014232.1 (A0A0D9RNW6), ENSCSAG00000000416.1 (A0A0D9S9P7), ENSCSAG00000000100.1 (A0A0D9SAK3)
